Selenocompound metabolism - Microbacterium resistens
KEGG pathway mrn00450
Organism: Microbacterium resistens (Prokaryotes > Bacteria > Actinomycetota > Microbacterium)
Genes are placed on KEGG's reference pathway by orthology. The organism may not use every step.
Class: Metabolism > Metabolism of other amino acids

## Reactions
* L-Selenocysteine => L-Alanine + Hydrogen selenide. L-Selenocysteine + Reduced acceptor <=> Hydrogen selenide + L-Alanine + Acceptor (R03599, EC 4.4.1.16). Catalysed by cysteine desulfurase / selenocysteine lyase: K8F61_02195.
* Selenate => Adenylyl selenate. ATP + Selenate <=> Diphosphate + Adenylyl selenate (R04929, EC 2.7.7.4). Catalysed by sulfate adenylyltransferase subunit 1: K8F61_14630; sulfate adenylyltransferase subunit 2: K8F61_14635.
* L-Selenocysteine => L-Selenocystathionine. O-Phosphorylhomoserine + L-Selenocysteine <=> L-Selenocystathionine + Orthophosphate (R04944, EC 2.5.1.48). Catalysed by cystathionine gamma-synthase: K8F61_04865.
* L-Selenocystathionine => Selenohomocysteine. L-Selenocystathionine + H2O <=> Selenohomocysteine + Ammonia + Pyruvate (R04941, EC 4.4.1.13). Catalysed by cysteine-S-conjugate beta-lyase: K8F61_09000; cysteine-S-conjugate beta-lyase: K8F61_03770.
* Selenohomocysteine => L-Selenomethionine. Selenohomocysteine + 5-Methyltetrahydropteroyltri-L-glutamate <=> L-Selenomethionine + Tetrahydropteroyltri-L-glutamate (R09365, EC 2.1.1.14). Catalysed by 5-methyltetrahydropteroyltriglutamate--homocysteine methyltransferase: metE (K8F61_01705).
* L-Selenomethionine => Methaneselenol. L-Selenomethionine + H2O <=> Methaneselenol + Ammonia + 2-Oxobutanoate (R04770, EC 4.4.1.11). Catalysed by methionine-gamma-lyase: K8F61_06180.
* L-Selenomethionine => Selenomethionyl-tRNA(Met). ATP + L-Selenomethionine + tRNA(Met) <=> AMP + Diphosphate + Selenomethionyl-tRNA(Met) (R04773, EC 6.1.1.10). Catalysed by methionyl-tRNA synthetase: metG (K8F61_00565).
* L-Selenocysteine => L-Selenocystathionine. O-Succinyl-L-homoserine + L-Selenocysteine <=> L-Selenocystathionine + Succinate (R04946, EC 2.5.1.48). Catalysed by cystathionine gamma-synthase: K8F61_04865.
* Selenite => Hydrogen selenide. Hydrogen selenide + 3 NADP+ + 3 H2O <=> Selenite + 3 NADPH + 5 H+ (R03596, EC 1.8.1.9). Catalysed by thioredoxin reductase (NADPH): trxB (K8F61_13665).
* Methylselenic acid => Methaneselenol. 2 NADPH + 2 H+ + Methylselenic acid <=> 2 NADP+ + 2 H2O + Methaneselenol (R09372, EC 1.8.1.9). Catalysed by thioredoxin reductase (NADPH): trxB.
